Organism: Vreelandella nanhaiensis. Proteins placed by automatic annotation (unreviewed entries).

Sub-pathway: (R)-pantoate from 3-methyl-2-oxobutanoate
Step 1 of 2: 3-methyl-2-oxobutanoate hydroxymethyltransferase (EC 2.1.2.11). Genes: panB (ELY38_15375, A0A3S0XSP1)
  (6R)-5,10-methylene-5,6,7,8-tetrahydrofolate + 3-methyl-2-oxobutanoate + H2O = 2-dehydropantoate + (6S)-5,6,7,8-tetrahydrofolate [RHEA:11824]
Step 2 of 2: 2-dehydropantoate 2-reductase (EC 1.1.1.169). Genes: ELY38_09295 (A0A433KPZ2)
  (R)-pantoate + NADP(+) = 2-dehydropantoate + NADPH + H(+) [RHEA:16233]

Sub-pathway: beta-alanine from L-aspartate
Step 1 of 1: aspartate 1-decarboxylase (EC 4.1.1.11). Genes: panD (ELY38_15385, A0A433KI62)
  L-aspartate + H(+) = beta-alanine + CO2 [RHEA:19497]

Sub-pathway: (R)-pantothenate from (R)-pantoate and beta-alanine
Step 1 of 1: pantoate--beta-alanine ligase (AMP-forming) (EC 6.3.2.1). Genes: panC (ELY38_15380, A0A433KI06)
  (R)-pantoate + beta-alanine + ATP = (R)-pantothenate + AMP + diphosphate + H(+) [RHEA:10912]

Pathway: (R)-pantothenate biosynthesis (cofactor biosynthesis) in Vreelandella nanhaiensis.
